Organism: Coprococcus comes FDAARGOS 1339, genome GCF_016904155.1 (Clostridia); 2 of 8 orthologous groups of one pathway present.

- CysE, Serine acetyltransferase (COG1045; EC 2.3.1.30): I6K69_RS04255 (WP_008374760.1, 224 aa)
  L-serine + acetyl-CoA = O-acetyl-L-serine + CoA
- CysK, Cysteine synthase (COG0031; EC 2.5.1.47): I6K69_RS04360 (WP_022220708.1, 310 aa), I6K69_RS05685 (WP_008368521.1, 69 aa)
  O-acetyl-L-serine + hydrogen sulfide = L-cysteine + acetate
Not found in this genome: CysN (COG2895), MET3 (COG2046), CysC (COG0529), CysH (COG0175), CysJ (COG0369), CysI (COG0155)

Pathway or system: Cysteine biosynthesis.
